IMP biosynthesis via de novo pathway in Candida viswanathii

Class: Purine metabolism. Proteins placed by automatic annotation (unreviewed entries).

Sub-pathway: IMP from 5-formamido-1-(5-phospho-D-ribosyl)imidazole-4-carboxamide
Step 1 of 1: IMP cyclohydrolase (EC 3.5.4.10); phosphoribosylaminoimidazolecarboxamide formyltransferase (EC 2.1.2.3). Genes: ADE17_0 (Cantr_07416, A0A367Y114), ADE17_1 (Cantr_09493, A0A367Y9A2)
  IMP + H2O = 5-formamido-1-(5-phospho-D-ribosyl)imidazole-4-carboxamide [RHEA:18445]
  (6R)-10-formyltetrahydrofolate + 5-amino-1-(5-phospho-beta-D-ribosyl)imidazole-4-carboxamide = 5-formamido-1-(5-phospho-D-ribosyl)imidazole-4-carboxamide + (6S)-5,6,7,8-tetrahydrofolate [RHEA:22192]

Sub-pathway: N(1)-(5-phospho-D-ribosyl)glycinamide from 5-phospho-alpha-D-ribose 1-diphosphate
Step 1 of 2: amidophosphoribosyltransferase (EC 2.4.2.14). Genes: ADE4 (Cantr_05783, A0A367XQJ9)
  5-phospho-beta-D-ribosylamine + L-glutamate + diphosphate = 5-phospho-alpha-D-ribose 1-diphosphate + L-glutamine + H2O [RHEA:14905]

Sub-pathway: N(2)-formyl-N(1)-(5-phospho-D-ribosyl)glycinamide from N(1)-(5-phospho-D-ribosyl)glycinamide (10-formyl THF route)
Step 1 of 1: phosphoribosylglycinamide formyltransferase 1 (EC 2.1.2.2). Genes: ADE8_1 (Cantr_03912, A0A367XMJ3), ADE8_0 (Cantr_03171, A0A367YN65)
  N(1)-(5-phospho-beta-D-ribosyl)glycinamide + (6R)-10-formyltetrahydrofolate = N(2)-formyl-N(1)-(5-phospho-beta-D-ribosyl)glycinamide + (6S)-5,6,7,8-tetrahydrofolate + H(+) [RHEA:15053]

Sub-pathway: 5-amino-1-(5-phospho-D-ribosyl)imidazole from N(2)-formyl-N(1)-(5-phospho-D-ribosyl)glycinamide
Step 1 of 2: phosphoribosylformylglycinamidine synthase (EC 6.3.5.3). Genes: ADE6_0 (Cantr_07680, A0A367XYQ9), ADE6_1 (Cantr_09231, A0A367Y9I1)
  N(2)-formyl-N(1)-(5-phospho-beta-D-ribosyl)glycinamide + L-glutamine + ATP + H2O = 2-formamido-N(1)-(5-O-phospho-beta-D-ribosyl)acetamidine + L-glutamate + ADP + phosphate + H(+) [RHEA:17129]
Step 2 of 2: phosphoribosylformylglycinamidine cyclo-ligase (EC 6.3.3.1). Genes: ADE1_2 (Cantr_05766, A0A367XR75)
  2-formamido-N(1)-(5-O-phospho-beta-D-ribosyl)acetamidine + ATP = 5-amino-1-(5-phospho-beta-D-ribosyl)imidazole + ADP + phosphate + H(+) [RHEA:23032]

Sub-pathway: 5-amino-1-(5-phospho-D-ribosyl)imidazole-4-carboxylate from 5-amino-1-(5-phospho-D-ribosyl)imidazole (carboxylase route)
Step 1 of 1: phosphoribosylaminoimidazole carboxylase (EC 4.1.1.21). Genes: ADE2_1 (Cantr_06392, A0A367XXY0), ADE2_0 (Cantr_00101, A0A367YF57)
  5-amino-1-(5-phospho-D-ribosyl)imidazole-4-carboxylate + H(+) = 5-amino-1-(5-phospho-beta-D-ribosyl)imidazole + CO2 [RHEA:10792]

Sub-pathway: 5-amino-1-(5-phospho-D-ribosyl)imidazole-4-carboxamide from 5-amino-1-(5-phospho-D-ribosyl)imidazole-4-carboxylate
Step 1 of 2: phosphoribosylaminoimidazolesuccinocarboxamide synthase (EC 6.3.2.6). Genes: ADE1_1 (Cantr_04612, A0A367XNU7), ADE1_0 (Cantr_02469, A0A367YPN2)
  5-amino-1-(5-phospho-D-ribosyl)imidazole-4-carboxylate + L-aspartate + ATP = (2S)-2-[5-amino-1-(5-phospho-beta-D-ribosyl)imidazole-4-carboxamido]succinate + ADP + phosphate + 2 H(+) [RHEA:22628]
Step 2 of 2: adenylosuccinate lyase (EC 4.3.2.2). Genes: ADE13_1 (Cantr_09334, A0A367Y8R2)
  N(6)-(1,2-dicarboxyethyl)-AMP = fumarate + AMP [RHEA:16853]
  (2S)-2-[5-amino-1-(5-phospho-beta-D-ribosyl)imidazole-4-carboxamido]succinate = 5-amino-1-(5-phospho-beta-D-ribosyl)imidazole-4-carboxamide + fumarate [RHEA:23920]
Step 2 of 2: adenylosuccinate lyase (EC 4.3.2.2). Genes: ADE13_0 (Cantr_07573, A0A367XZ39)
  (2S)-2-[5-amino-1-(5-phospho-beta-D-ribosyl)imidazole-4-carboxamido]succinate = 5-amino-1-(5-phospho-beta-D-ribosyl)imidazole-4-carboxamide + fumarate [RHEA:23920]
  N(6)-(1,2-dicarboxyethyl)-AMP = fumarate + AMP [RHEA:16853]
